A KEGG organism pathway
Organism: Usitatibacter palustris (Prokaryotes > Bacteria > Betaproteobacteria > Usitatibacter)
Genes are placed on KEGG's reference pathway by orthology. The organism may not use every step.

Reaction sequence 1
1) Palmitoyl-CoA => trans-Hexadec-2-enoyl-CoA. Palmitoyl-CoA + FAD <=> trans-Hexadec-2-enoyl-CoA + FADH2 (R01279, EC 1.3.8.7, 1.3.99.-). Catalysed by acyl-CoA dehydrogenase: acrC (DSM104440_00136); acyl-CoA dehydrogenase: fadE (DSM104440_00715).
2) trans-Hexadec-2-enoyl-CoA <=> (S)-3-Hydroxyhexadecanoyl-CoA. (S)-3-Hydroxyhexadecanoyl-CoA <=> trans-Hexadec-2-enoyl-CoA + H2O (R04738, EC 4.2.1.17). Catalysed by 3-hydroxyacyl-CoA dehydrogenase / enoyl-CoA hydratase / 3-hydroxybutyryl-CoA epimerase: fadJ_2 (DSM104440_00718).
3) (S)-3-Hydroxyhexadecanoyl-CoA <=> 3-Oxopalmitoyl-CoA. (S)-3-Hydroxyhexadecanoyl-CoA + NAD+ <=> 3-Oxopalmitoyl-CoA + NADH + H+ (R04737, EC 1.1.1.35). Catalysed by 3-hydroxyacyl-CoA dehydrogenase / enoyl-CoA hydratase / 3-hydroxybutyryl-CoA epimerase: fadJ_2; 3-hydroxyacyl-CoA dehydrogenase: fadJ_1 (DSM104440_00140), fadN (DSM104440_00726).
4) 3-Oxopalmitoyl-CoA <=> Tetradecanoyl-CoA + Acetyl-CoA. Tetradecanoyl-CoA + Acetyl-CoA <=> CoA + 3-Oxopalmitoyl-CoA (R03991, EC 2.3.1.16). Catalysed by acetyl-CoA acyltransferase: fadA_1 (DSM104440_00139), fadA_2 (DSM104440_00728).
5) Tetradecanoyl-CoA => trans-Tetradec-2-enoyl-CoA. Tetradecanoyl-CoA + FAD <=> trans-Tetradec-2-enoyl-CoA + FADH2 (R03990, EC 1.3.8.7, 1.3.99.-). Catalysed by acyl-CoA dehydrogenase: acrC; acyl-CoA dehydrogenase: fadE.
6) trans-Tetradec-2-enoyl-CoA <=> (S)-3-Hydroxytetradecanoyl-CoA. (S)-3-Hydroxytetradecanoyl-CoA <=> trans-Tetradec-2-enoyl-CoA + H2O (R04740, EC 4.2.1.17). Catalysed by 3-hydroxyacyl-CoA dehydrogenase / enoyl-CoA hydratase / 3-hydroxybutyryl-CoA epimerase: fadJ_2.
7) (S)-3-Hydroxytetradecanoyl-CoA <=> 3-Oxotetradecanoyl-CoA. (S)-3-Hydroxytetradecanoyl-CoA + NAD+ <=> 3-Oxotetradecanoyl-CoA + NADH (R04739, EC 1.1.1.35). Catalysed by 3-hydroxyacyl-CoA dehydrogenase / enoyl-CoA hydratase / 3-hydroxybutyryl-CoA epimerase: fadJ_2; 3-hydroxyacyl-CoA dehydrogenase: fadJ_1, fadN.
8) 3-Oxotetradecanoyl-CoA <=> Lauroyl-CoA + Acetyl-CoA. Lauroyl-CoA + Acetyl-CoA <=> CoA + 3-Oxotetradecanoyl-CoA (R03858, EC 2.3.1.16). Catalysed by acetyl-CoA acyltransferase: fadA_1, fadA_2.
9) Lauroyl-CoA => 2-trans-Dodecenoyl-CoA. Lauroyl-CoA + FAD <=> 2-trans-Dodecenoyl-CoA + FADH2 (R03857, EC 1.3.8.7, 1.3.99.-). Catalysed by acyl-CoA dehydrogenase: acrC; acyl-CoA dehydrogenase: fadE.
10) 2-trans-Dodecenoyl-CoA <=> (S)-3-Hydroxydodecanoyl-CoA. (S)-3-Hydroxydodecanoyl-CoA <=> 2-trans-Dodecenoyl-CoA + H2O (R04170, EC 4.2.1.17). Catalysed by 3-hydroxyacyl-CoA dehydrogenase / enoyl-CoA hydratase / 3-hydroxybutyryl-CoA epimerase: fadJ_2.
11) (S)-3-Hydroxydodecanoyl-CoA <=> 3-Oxododecanoyl-CoA. (S)-3-Hydroxydodecanoyl-CoA + NAD+ <=> 3-Oxododecanoyl-CoA + NADH + H+ (R04741, EC 1.1.1.35). Catalysed by 3-hydroxyacyl-CoA dehydrogenase / enoyl-CoA hydratase / 3-hydroxybutyryl-CoA epimerase: fadJ_2; 3-hydroxyacyl-CoA dehydrogenase: fadJ_1, fadN.
12) 3-Oxododecanoyl-CoA <=> Decanoyl-CoA + Acetyl-CoA. Decanoyl-CoA + Acetyl-CoA <=> CoA + 3-Oxododecanoyl-CoA (R04742, EC 2.3.1.16). Catalysed by acetyl-CoA acyltransferase: fadA_1, fadA_2.
13) Decanoyl-CoA => trans-Dec-2-enoyl-CoA. Decanoyl-CoA + FAD <=> trans-Dec-2-enoyl-CoA + FADH2 (R04754, EC 1.3.8.7, 1.3.99.-). Catalysed by acyl-CoA dehydrogenase: acrC; acyl-CoA dehydrogenase: fadE.
14) trans-Dec-2-enoyl-CoA <=> (S)-Hydroxydecanoyl-CoA. (S)-Hydroxydecanoyl-CoA <=> trans-Dec-2-enoyl-CoA + H2O (R04744, EC 4.2.1.17). Catalysed by 3-hydroxyacyl-CoA dehydrogenase / enoyl-CoA hydratase / 3-hydroxybutyryl-CoA epimerase: fadJ_2.
15) (S)-Hydroxydecanoyl-CoA <=> 3-Oxodecanoyl-CoA. (S)-Hydroxydecanoyl-CoA + NAD+ <=> 3-Oxodecanoyl-CoA + NADH + H+ (R04743, EC 1.1.1.35). Catalysed by 3-hydroxyacyl-CoA dehydrogenase: fadJ_1, fadN.
16) 3-Oxodecanoyl-CoA <=> Octanoyl-CoA + Acetyl-CoA. Octanoyl-CoA + Acetyl-CoA <=> CoA + 3-Oxodecanoyl-CoA (R03778, EC 2.3.1.16). Catalysed by acetyl-CoA acyltransferase: fadA_1, fadA_2.
17) Octanoyl-CoA => trans-Oct-2-enoyl-CoA. Octanoyl-CoA + FAD <=> trans-Oct-2-enoyl-CoA + FADH2 (R03777, EC 1.3.8.7, 1.3.99.-). Catalysed by acyl-CoA dehydrogenase: acrC; acyl-CoA dehydrogenase: fadE.
18) trans-Oct-2-enoyl-CoA <=> (S)-3-Hydroxyoctanoyl-CoA. (S)-3-Hydroxyoctanoyl-CoA <=> trans-Oct-2-enoyl-CoA + H2O (R04746, EC 4.2.1.17). Catalysed by 3-hydroxyacyl-CoA dehydrogenase / enoyl-CoA hydratase / 3-hydroxybutyryl-CoA epimerase: fadJ_2.
19) (S)-3-Hydroxyoctanoyl-CoA <=> 3-Oxooctanoyl-CoA. (S)-3-Hydroxyoctanoyl-CoA + NAD+ <=> 3-Oxooctanoyl-CoA + NADH + H+ (R04745, EC 1.1.1.35). Catalysed by 3-hydroxyacyl-CoA dehydrogenase / enoyl-CoA hydratase / 3-hydroxybutyryl-CoA epimerase: fadJ_2; 3-hydroxyacyl-CoA dehydrogenase: fadJ_1, fadN.
20) 3-Oxooctanoyl-CoA <=> Hexanoyl-CoA + Acetyl-CoA. Hexanoyl-CoA + Acetyl-CoA <=> CoA + 3-Oxooctanoyl-CoA (R04747, EC 2.3.1.16). Catalysed by acetyl-CoA acyltransferase: fadA_1, fadA_2.
21) Hexanoyl-CoA => trans-Hex-2-enoyl-CoA. Hexanoyl-CoA + FAD <=> trans-Hex-2-enoyl-CoA + FADH2 (R04751, EC 1.3.8.7, 1.3.99.-). Catalysed by acyl-CoA dehydrogenase: acrC; acyl-CoA dehydrogenase: fadE.
22) trans-Hex-2-enoyl-CoA <=> (S)-Hydroxyhexanoyl-CoA. (S)-Hydroxyhexanoyl-CoA <=> trans-Hex-2-enoyl-CoA + H2O (R04749, EC 4.2.1.17). Catalysed by 3-hydroxyacyl-CoA dehydrogenase / enoyl-CoA hydratase / 3-hydroxybutyryl-CoA epimerase: fadJ_2.
23) (S)-Hydroxyhexanoyl-CoA <=> 3-Oxohexanoyl-CoA. (S)-Hydroxyhexanoyl-CoA + NAD+ <=> 3-Oxohexanoyl-CoA + NADH + H+ (R04748, EC 1.1.1.35). Catalysed by 3-hydroxyacyl-CoA dehydrogenase / enoyl-CoA hydratase / 3-hydroxybutyryl-CoA epimerase: fadJ_2; 3-hydroxyacyl-CoA dehydrogenase: fadJ_1, fadN.
24) 3-Oxohexanoyl-CoA <=> Butanoyl-CoA + Acetyl-CoA. Acetyl-CoA + Butanoyl-CoA <=> CoA + 3-Oxohexanoyl-CoA (R01177, EC 2.3.1.16, 2.3.1.9). Catalysed by acetyl-CoA C-acetyltransferase: fadI (DSM104440_00101), pcaF (DSM104440_00716), thlA (DSM104440_01781), fadA_1; acetyl-CoA acyltransferase: fadA_1, fadA_2.
25) Butanoyl-CoA => Crotonoyl-CoA. Butanoyl-CoA + FAD <=> FADH2 + Crotonoyl-CoA (R01175, EC 1.3.8.7, 1.3.99.-). Catalysed by acyl-CoA dehydrogenase: acrC; acyl-CoA dehydrogenase: fadE.
26) Crotonoyl-CoA <=> (S)-3-Hydroxybutanoyl-CoA. (S)-3-Hydroxybutanoyl-CoA <=> Crotonoyl-CoA + H2O (R03026, EC 4.2.1.17). Catalysed by 3-hydroxyacyl-CoA dehydrogenase / enoyl-CoA hydratase / 3-hydroxybutyryl-CoA epimerase: fadJ_2.
27) (S)-3-Hydroxybutanoyl-CoA <=> Acetoacetyl-CoA. (S)-3-Hydroxybutanoyl-CoA + NAD+ <=> Acetoacetyl-CoA + NADH + H+ (R01975, EC 1.1.1.35). Catalysed by 3-hydroxyacyl-CoA dehydrogenase / enoyl-CoA hydratase / 3-hydroxybutyryl-CoA epimerase: fadJ_2; 3-hydroxyacyl-CoA dehydrogenase: fadJ_1, fadN.
28) Acetoacetyl-CoA <=> Acetyl-CoA. 2 Acetyl-CoA <=> CoA + Acetoacetyl-CoA (R00238, EC 2.3.1.16, 2.3.1.9). Catalysed by acetyl-CoA C-acetyltransferase: fadI, pcaF, thlA, fadA_1; acetyl-CoA acyltransferase: fadA_1, fadA_2.

Further reactions
Hexadecanoic acid <=> Palmitoyl-CoA. ATP + Hexadecanoic acid + CoA <=> AMP + Palmitoyl-CoA + Diphosphate (R01280, EC 6.2.1.3). Catalysed by long-chain-fatty-acid---CoA ligase: DSM104440_00722, DSM104440_01788, fadD (DSM104440_01998).
(S)-3-Hydroxybutanoyl-CoA <=> (R)-3-Hydroxybutanoyl-CoA (R03276, EC 5.1.2.3). Catalysed by 3-hydroxyacyl-CoA dehydrogenase / enoyl-CoA hydratase / 3-hydroxybutyryl-CoA epimerase: fadJ_2.
Glutaryl-CoA => Crotonoyl-CoA. Glutaryl-CoA + FAD <=> FADH2 + Crotonoyl-CoA + CO2 (R02487, EC 1.3.8.6). Catalysed by glutaryl-CoA dehydrogenase: mmgC_3 (DSM104440_01979).
Primary alcohol <=> Aldehyde. Primary alcohol + NAD+ <=> Aldehyde + NADH + H+ (R00623, EC 1.1.1.1). Catalysed by S-(hydroxymethyl)glutathione dehydrogenase / alcohol dehydrogenase: flhA (DSM104440_01578).
Aldehyde <=> Fatty acid. Aldehyde + NAD+ + H2O <=> Fatty acid + NADH + H+ (R00631, EC 1.2.1.3). Catalysed by aldehyde dehydrogenase (NAD+): betB_2 (DSM104440_02103).

The pathway described above: Fatty acid degradation - Usitatibacter palustris
KEGG pathway upl00071
Class: Metabolism > Lipid metabolism

Modules complete in this genome
beta-Oxidation, acyl-CoA synthesis (M00086)
beta-Oxidation (M00087)
